Organism: Trifolium pratense
Source: MapMan bin assignment (PLAZA 5.0)

Genes assigned to this bin (1):
- TPR.G4756

MapMan bin: Carbohydrate metabolism > nucleotide sugar biosynthesis > GDP-L-fucose biosynthesis > salvage biosynthesis > bifunctional L-fucokinase and GDP-L-fucose pyrophosphorylase
Identifier: 3.13.2.2.1
Parent bin: Carbohydrate metabolism > nucleotide sugar biosynthesis > GDP-L-fucose biosynthesis > salvage biosynthesis
